formaldehyde oxidation II (glutathione-dependent)

Organism: Arabidopsis lyrata
Source: AlyrataCyc enzyme list, placed on PMN pathways by enzyme name (computationally predicted pathway/genome database)

Identifier: PWY-1801
Synonyms: formaldehyde oxidation II (GSH-dependent)
Pathway class: Formaldehyde Oxidation
Evidence in the reference record: experimental

Summary (from the reference record of this pathway):
This pathway is required for the detoxification of formaldehyde and occurs in both bacteria and eukaryotes. Two enzymes involved in this pathway have been characterized in Arabidopsis thaliana: S-formylglutathione hydrolase [PMID 11888210] and glutathione-dependent formaldehyde dehydrogenase [PMID 8944774, 17087482].

Reaction steps:
1. formaldehyde + glutathione => S-(hydroxymethyl)glutathione (EC 4.4.1.22; RXN-2961; spontaneous)
2. S-(hydroxymethyl)glutathione + NAD(P)+ => S-formylglutathione + NAD(P)H + H+ (EC 1.1.1.284; RXN-2962)
   enzyme: S-(hydroxymethyl)glutathione dehydrogenase, encoded by AL8G16170
3. S-formylglutathione + H2O => H+ + formate + glutathione (EC 3.1.2.12; S-FORMYLGLUTATHIONE-HYDROLASE-RXN)
   enzyme: S-formylglutathione hydrolase, encoded by AL4G39630

Genes (2): AL8G16170, AL4G39630
